Organism: Cognaticolwellia beringensis. Proteins placed by automatic annotation (unreviewed entries).

Sub-pathway: (R)-lactate from methylglyoxal
Step 2 of 2: hydroxyacylglutathione hydrolase (EC 3.1.2.6). Genes: gloB (B5D82_18355, A0A222GD19)
  an S-(2-hydroxyacyl)glutathione + H2O = a 2-hydroxy carboxylate + glutathione + H(+) [RHEA:21864]

Pathway: methylglyoxal degradation (secondary metabolite metabolism) in Cognaticolwellia beringensis.
